AGORA2 Acaryochloris marina MBIC11017: Glycine, serine, alanine, and threonine metabolism
Organism: Acaryochloris marina MBIC11017
14 reactions and 17 genes.

1. aspartate kinase, irreversible
   L-aspartate + ATP => 4-Phospho-L-aspartate + ADP  (cytosol)
   Genes: Acaryochloris_marina_MBIC11017__.RAST.CDS.747

2. aspartate-semialdehyde dehydrogenase, EC 1.2.1.11
   L-Aspartate 4-semialdehyde + NADP+ + phosphate <=> 4-Phospho-L-aspartate + H+ + NADPH  (cytosol)
   Genes: Acaryochloris_marina_MBIC11017__.RAST.CDS.3448
   MetaNetX MNXR832

3. glycine hydroxymethyltransferase
   L-serine + 5,6,7,8-Tetrahydrofolate => Glycine + H2O + 5,10-Methylenetetrahydrofolate  (cytosol)
   Genes: Acaryochloris_marina_MBIC11017__.RAST.CDS.1911

4. glycine-cleavage complex, EC 1.4.4.2
   Glycine + H+ + Lipoylprotein => S-Aminomethyldihydrolipoylprotein + CO2  (cytosol)
   Genes: Acaryochloris_marina_MBIC11017__.RAST.CDS.5954
   MetaNetX MNXR55549

5. glycine cleavage complex, EC 2.1.2.10
   S-Aminomethyldihydrolipoylprotein + 5,6,7,8-Tetrahydrofolate => Dihydrolipolprotein + 5,10-Methylenetetrahydrofolate + Ammonium  (cytosol)
   Genes: Acaryochloris_marina_MBIC11017__.RAST.CDS.1506 and Acaryochloris_marina_MBIC11017__.RAST.CDS.1507
   MetaNetX MNXR82977

6. glycine-cleavage complex, EC 1.8.1.4
   Dihydrolipolprotein + NAD+ => H+ + Lipoylprotein + NADH  (cytosol)
   Genes: Acaryochloris_marina_MBIC11017__.RAST.CDS.4368 or (Acaryochloris_marina_MBIC11017__.RAST.CDS.5954 and Acaryochloris_marina_MBIC11017__.RAST.CDS.1506) or unknown genes and Acaryochloris_marina_MBIC11017__.RAST.CDS.1506)
   MetaNetX MNXR2572

7. homoserine dehydrogenase (NADH), EC 1.1.1.3
   L-homoserine + NAD+ <=> L-Aspartate 4-semialdehyde + H+ + NADH  (cytosol)
   Genes: Acaryochloris_marina_MBIC11017__.RAST.CDS.2042 or Acaryochloris_marina_MBIC11017__.RAST.CDS.2296
   MetaNetX MNXR3044

8. homoserine dehydrogenase (NADPH), EC 1.1.1.3
   L-homoserine + NADP+ <=> L-Aspartate 4-semialdehyde + H+ + NADPH  (cytosol)
   Genes: Acaryochloris_marina_MBIC11017__.RAST.CDS.2042 or Acaryochloris_marina_MBIC11017__.RAST.CDS.2296
   MetaNetX MNXR3045

9. homoserine kinase, EC 2.7.1.39
   ATP + L-homoserine => ADP + H+ + O-phosphonato-L-homoserine(2-)  (cytosol)
   Genes: Acaryochloris_marina_MBIC11017__.RAST.CDS.148 or Acaryochloris_marina_MBIC11017__.RAST.CDS.4867
   Rhea 13988; KEGG R01771; MetaNetX MNXR100737

10. Threonine Synthase, EC 4.2.3.1
   H2O + O-phosphonato-L-homoserine(2-) => phosphate + L-threonine  (cytosol)
   Genes: Acaryochloris_marina_MBIC11017__.RAST.CDS.897 or Acaryochloris_marina_MBIC11017__.RAST.CDS.1224
   KEGG R01466; MetaNetX MNXR104846

11. L-Threonine Deaminase, EC 4.3.1.19
   L-threonine => 2-Oxobutanoate + Ammonium  (cytosol)
   Genes: Acaryochloris_marina_MBIC11017__.RAST.CDS.4471
   KEGG R00996; MetaNetX MNXR104714

12. 3-Phospho-D-glycerateNAD+ 2-oxidoreductase, EC 1.1.1.95
   3-Phospho-D-glycerate + NAD+ <=> 3-phosphonatooxypyruvate(3-) + H+ + NADH  (cytosol)
   Genes: Acaryochloris_marina_MBIC11017__.RAST.CDS.1253
   MetaNetX MNXR4184

13. Phosphoserine Transaminase, EC 2.6.1.52
   3-phosphonatooxypyruvate(3-) + L-glutamate => 2-Oxoglutarate + O-Phospho-L-serine  (cytosol)
   Genes: Acaryochloris_marina_MBIC11017__.RAST.CDS.2137
   Rhea 14332; KEGG R04173; MetaNetX MNXR103225

14. serine-pyruvate aminotransferase, EC 2.6.1.51
   Pyruvate + L-serine <=> L-alanine + 3-hydroxypyruvate  (cytosol)
   Genes: Acaryochloris_marina_MBIC11017__.RAST.CDS.2245 and Acaryochloris_marina_MBIC11017__.RAST.CDS.2245
   KEGG R00585; MetaNetX MNXR104504